Organism: Afipia broomeae ATCC 49717. Proteins placed by automatic annotation (unreviewed entries).

Sub-pathway: L-valine from pyruvate
Step 1 of 4: acetolactate synthase (EC 2.2.1.6). Genes: HMPREF9695_02959 (K8P4W5), HMPREF9695_02958 (K8PA99)
  2 pyruvate + H(+) = (2S)-2-acetolactate + CO2 [RHEA:25249]
Step 2 of 4: ketol-acid reductoisomerase (NADP(+)) (EC 1.1.1.86); ketol-acid reductoisomerase [NAD(P)(+)] (EC 1.1.1.383). Genes: ilvC (HMPREF9695_02955, K8P1R4)
  (2R)-2,3-dihydroxy-3-methylbutanoate + NADP(+) = (2S)-2-acetolactate + NADPH + H(+) [RHEA:22068]
  (2R,3R)-2,3-dihydroxy-3-methylpentanoate + NADP(+) = (S)-2-ethyl-2-hydroxy-3-oxobutanoate + NADPH + H(+) [RHEA:13493]
Step 3 of 4: dihydroxy-acid dehydratase (EC 4.2.1.9). Genes: ilvD (HMPREF9695_01970, K8PEX3)
  (2R)-2,3-dihydroxy-3-methylbutanoate = 3-methyl-2-oxobutanoate + H2O [RHEA:24809]
  (2R,3R)-2,3-dihydroxy-3-methylpentanoate = (S)-3-methyl-2-oxopentanoate + H2O [RHEA:27694]
Step 3 of 4: dihydroxy-acid dehydratase (EC 4.2.1.9). Genes: ilvD (HMPREF9695_01502, K8PDA4)
  (2R,3R)-2,3-dihydroxy-3-methylpentanoate = (S)-3-methyl-2-oxopentanoate + H2O [RHEA:27694]
  (2R)-2,3-dihydroxy-3-methylbutanoate = 3-methyl-2-oxobutanoate + H2O [RHEA:24809]
Step 4 of 4: branched-chain-amino-acid transaminase (EC 2.6.1.42). Genes: HMPREF9695_03314 (K8P602)
  L-isoleucine + 2-oxoglutarate = (S)-3-methyl-2-oxopentanoate + L-glutamate [RHEA:24801]
  L-valine + 2-oxoglutarate = 3-methyl-2-oxobutanoate + L-glutamate [RHEA:24813]
  L-leucine + 2-oxoglutarate = 4-methyl-2-oxopentanoate + L-glutamate [RHEA:18321]

Pathway: L-valine biosynthesis (amino-acid biosynthesis) in Afipia broomeae ATCC 49717.
